Chlorophyll biosynthesis in Peptidiphaga gingivicola

Class: Porphyrin-containing compound metabolism. Proteins placed by automatic annotation (unreviewed entries).

Member: 3,8-divinyl protochlorophyllide a 8-vinyl-reductase (NADPH) (EC 1.3.1.75). Genes: A4H34_08130 (A0A179B2I9)
  protochlorophyllide a + NADP(+) = 3,8-divinyl protochlorophyllide a + NADPH + H(+) [RHEA:48884]
